Vesicle trafficking > endomembrane trafficking > BLOC-1 endosome-to-vacuole sorting complex > BLOS1 component
Ostreococcus lucimarinus, MapMan bin assignment (Mercator4 X4, Ensembl Plants 39)

Identifier: 22.6.3.1
Parent bin: Vesicle trafficking > endomembrane trafficking > BLOC-1 endosome-to-vacuole sorting complex

Genes assigned to this bin (1):
- OSTLU_9263 (hypothetical protein)
